Pantothenate/CoA biosynthesis in Hydrogenophilus thermoluteolus TH-1

Genome GCF_003574215.1 (Other_Proteobacteria); 5 of 13 orthologous groups present.

- PanB, Ketopantoate hydroxymethyltransferase (COG0413; EC 2.1.2.11): HPTL_RS08340 (WP_119336141.1, 271 aa)
- PanC, Pantothenate synthetase (pantoate--beta-alanine ligase, AMP-forming) (COG0414; EC 6.3.2.1): HPTL_RS08345 (WP_119335574.1, 285 aa)
- CoaBC, Phosphopantothenoylcysteine synthetase (COG0452; EC 4.1.1.36;EC 6.3.2.5): HPTL_RS04155 (WP_119334847.1, 421 aa)
- CoaD, Phosphopantetheine adenylyltransferase (COG0669; EC 2.7.7.3): HPTL_RS08415 (WP_119335587.1, 162 aa)
- CoaE, Dephospho-CoA kinase (COG0237; EC 2.7.1.24): HPTL_RS02830 (WP_119334622.1, 227 aa)
Not found in this genome: PanE (COG1893), PanD (COG0853), GadA (COG0076), aPPS (COG1701), CoaA (COG1072), PanK (COG5146), PoK (COG1829), CAB4 (COG1019)
